Organism: Yoonia rosea. Proteins placed by automatic annotation (unreviewed entries).

Member: magnesium-protoporphyrin IX monomethyl ester (oxidative) cyclase (EC 1.14.13.81). Genes: acsF (SAMN05421665_2582, A0A1R3XBN1)
  Mg-protoporphyrin IX 13-monomethyl ester + 3 NADPH + 3 O2 + 2 H(+) = 3,8-divinyl protochlorophyllide a + 3 NADP(+) + 5 H2O [RHEA:33235]

Pathway: chlorophyll biosynthesis (porphyrin-containing compound metabolism) in Yoonia rosea.
